Isopentenyl diphosphate biosynthesis via DXP pathway in Oceanibaculum pacificum

Class: Isoprenoid biosynthesis. Proteins placed by automatic annotation (unreviewed entries).

Sub-pathway: isopentenyl diphosphate from 1-deoxy-D-xylulose 5-phosphate
Step 1 of 6: 1-deoxy-D-xylulose-5-phosphate reductoisomerase (EC 1.1.1.267). Genes: dxr (AUP43_10335, A0A154W0Z6)
  2-C-methyl-D-erythritol 4-phosphate + NADP(+) = 1-deoxy-D-xylulose 5-phosphate + NADPH + H(+) [RHEA:13717]
Step 3 of 6: 4-(cytidine 5'-diphospho)-2-C-methyl-D-erythritol kinase (EC 2.7.1.148). Genes: ispE (AUP43_00500, A0A154WH36)
  4-CDP-2-C-methyl-D-erythritol + ATP = 4-CDP-2-C-methyl-D-erythritol 2-phosphate + ADP + H(+) [RHEA:18437]
Step 4 of 6: 2-C-methyl-D-erythritol 2,4-cyclodiphosphate synthase (EC 4.6.1.12); 2-C-methyl-D-erythritol 4-phosphate cytidylyltransferase (EC 2.7.7.60). Genes: ispDF (AUP43_01095, A0A154W8J6)
  4-CDP-2-C-methyl-D-erythritol 2-phosphate = 2-C-methyl-D-erythritol 2,4-cyclic diphosphate + CMP [RHEA:23864]
  2-C-methyl-D-erythritol 4-phosphate + CTP + H(+) = 4-CDP-2-C-methyl-D-erythritol + diphosphate [RHEA:13429]
Step 5 of 6: (E)-4-hydroxy-3-methylbut-2-enyl-diphosphate synthase (flavodoxin) (EC 1.17.7.3). Genes: ispG (AUP43_15740, A0A154WGP1)
  (2E)-4-hydroxy-3-methylbut-2-enyl diphosphate + oxidized [flavodoxin] + H2O + 2 H(+) = 2-C-methyl-D-erythritol 2,4-cyclic diphosphate + reduced [flavodoxin] [RHEA:43604]
